PELO:HBS1L and ABCE1 dissociate a ribosome on a non-stop mRNA

Organism: Saccharomyces cerevisiae
Source: Reactome R-SCE-9954714

Inferred computationally, by protein orthology, from the curated human pathway; names of forms and residue numbers follow that pathway's proteins.

Part of: Ribosome-associated quality control

PMID: 25132172, 21448132, 24581494, 22358840, 23685075, 22503425, 20947765, 23031510

Steps in order:

(1) PELO:HBS1L-1:GTP binds 80S ribosome:non-stop mRNA:peptidyl-tRNA with nascent peptide
PELO:HBS1L-1:GTP + 80S Ribosome:non-stop mRNA:peptidyl-tRNA with elongating peptide → PELO:HBS1L-1:GTP:80S ribosome:non-stop mRNA:peptidyl-tRNA with nascent peptide
Compartment: cytosol
Where:
  PELO:HBS1L-1:GTP = complex of DOM34, HBS1L-1:GTP
  HBS1L-1:GTP = complex of GTP, HBS1L
  80S Ribosome:non-stop mRNA:peptidyl-tRNA with elongating peptide = complex of peptidyl-tRNA with elongated peptide, Ghost homologue of non-stop mRNA, 80S ribosome
  80S ribosome = complex of 40S ribosomal complex, 60S ribosomal complex
  40S ribosomal complex = complex of Homologues of RPS24, RPS10B(1-165), Homologues of RPS11, Homologues of RPS18, RPS20(2-119), Ghost homologue of 18S rRNA, Ghost homologue of RPS27A(77-156), Homologues of RPS28, Homologues of RPS16, Homologues of RPS19, Homologues of RPS6, Homologues of RPS17, RPS7A(1-194), RPS9B(2-194), RPS4X,RPS4Y1,RPS4Y2, RPS22A, RPS2(1-293), RPS26A(2-115), RPS5(1-204), RPS15(2-145), RPS14B(2-151), RPS21B(1-83), RPS12(2-132), Homologues of RPS8, Homologues of RPS25, RPS3(2-243), RPS13, RPS1B(2-264), RPS0A(2-295), Ghost homologue of FAU, RPS29A, RPS27,RPS27L, Homologues of RPS23
  Homologues of RPS24 = any of RPS24A(1-133), RPS24B(1-133)
  Homologues of RPS11 = any of RPS11A(2-158), RPS11B(2-158)
  Homologues of RPS18 = any of RPS18A(2-152), RPS18B(2-152)
  Homologues of RPS28 = any of RPS28B(1-69), RPS28A(1-69)
  Homologues of RPS16 = any of RPS16A(2-146), RPS16B(2-146)
  Homologues of RPS19 = any of RPS19A(2-145), RPS19B(2-145)
  Homologues of RPS6 = any of RPS6A(1-249), RPS6B(1-249)
  Homologues of RPS17 = any of RPS17A(2-135), RPS17B(2-135)
  RPS4X,RPS4Y1,RPS4Y2 = any of Homologues of RPS4X, Homologues of RPS4Y1
  Homologues of RPS4X = any of RPS4A(2-263), RPS4B(2-263)
  Homologues of RPS4Y1 = any of RPS4A(1-263), RPS4B(1-263)
  Homologues of RPS8 = any of RPS8A(2-208), RPS8B(2-208)
  Homologues of RPS25 = any of RPS25B(1-125), RPS25A(1-125)
  RPS27,RPS27L = any of RPS27B(2-84), Homologues of RPS27L
  Homologues of RPS27L = any of RPS27A(1-84), RPS27B(1-84)
  Homologues of RPS23 = any of RPS23A(2-143), RPS23B(2-143)
  60S ribosomal complex = complex of RPL29(2-159), RPP2B(1-115), RPL9B(1-192), Ghost homologue of 5S rRNA, Homologues of RPL35, RPL26,RPL26L1, Homologues of RPL37, RPL5, RPP1A, RPP0, RPL8B(2-266), Ghost homologue of RPL34, Ghost homologue of 28S rRNA, RPL24A(1-157), RPL38(2-70), RPL10(2-214), RPL31B(1-125), RPL27A(1-136), RPL1A,B, Ghost homologue of RPL40, Homologues of RPL18A, RPL3(2-403), Homologues of RPL15, RPL30(1-115), RPL16A(2-203), RPL7A(1-248), RPL13B(1-211), Ghost homologue of RPL28, Homologues of RPL12, RPL17A, RPL28(2-148), RPL32(2-135), Ghost homologue of RPL37A, Homologues of RPL8, RPL39, Homologues of RPL19, RPL21A, RPL33A(1-110), Homologues of RPL18, Ghost homologue of RPL41, RPL11A(2-178), RPL36B(2-105), Ghost homologue of 5.8S rRNA, Ghost homologue of RPL22,RPL22L1, Homologues of RPL23, Homologues of RPL6, RPL36A,RPL36AL, Homologues of RPL4, RPL14B(2-215), RPL25(2-156)
  Homologues of RPL35 = any of RPL35A(2-123), RPL35B(2-123)
  RPL26,RPL26L1 = any of RPL26B(1-145), Homologues of RPL26L1
  Homologues of RPL26L1 = any of RPL26A(1-145), RPL26B(1-145)
  Homologues of RPL37 = any of RPL37 (RPL37A), RPL37 (RPL37B)
  RPL1A,B = any of RPL1A, RPL1B
  Homologues of RPL18A = any of RPL20A(1-176), RPL20B(1-176)
  Homologues of RPL15 = any of RPL15A(1-204), RPL15B(1-204)
  Homologues of RPL12 = any of RPL12A(1-165), RPL12B(1-165)
  Homologues of RPL8 = any of RPL2A(2-257), RPL2B(2-257)
  Homologues of RPL19 = any of RPL19A(1-196), RPL19B(1-196)
  Homologues of RPL18 = any of RPL18A(2-188), RPL18B(2-188)
  Homologues of RPL23 = any of RPL23A(1-140), RPL23B(1-140)
  Homologues of RPL6 = any of RPL6B(2-288), RPL6A(2-288)
  RPL36A,RPL36AL = any of RPL42A,B, Homologues of RPL36AL
  RPL42A,B = any of RPL42A(2-106), RPL42B(2-106)
  Homologues of RPL36AL = any of RPL42A(1-106), RPL42B(1-106)
  Homologues of RPL4 = any of RPL4A(2-427), RPL4B(2-427)
  PELO:HBS1L-1:GTP:80S ribosome:non-stop mRNA:peptidyl-tRNA with nascent peptide = complex of PELO:HBS1L-1:GTP, 80S Ribosome:non-stop mRNA:peptidyl-tRNA with elongating peptide
PMID: 21448132, 24581494, 22358840, 22503425, 20947765, 23031510
Next: step 2

(2) ABCE1:ATP binds PELO:HBS1L-1:GTP:80S ribosome:non-stop mRNA:peptidyl-tRNA with nascent peptide and HBS1L-1:GDP is released
PELO:HBS1L-1:GTP:80S ribosome:non-stop mRNA:peptidyl-tRNA with nascent peptide + ABCE1:ATP → Pi + HBS1L-1:GDP + ABCE1:ATP:PELO:80S Ribosome:non-stop mRNA:peptidyl-tRNA with elongating peptide
Compartment: cytosol
Enzyme or catalyst: PELO:HBS1L-1:GTP:80S ribosome:non-stop mRNA:peptidyl-tRNA with nascent peptide, GTPase activity (active unit: HBS1L) (EC 3.6.5.-)
Where:
  ABCE1:ATP = complex of 2 ATP, ABCE1 (RLI1)
  HBS1L-1:GDP = complex of GDP, HBS1L
  ABCE1:ATP:PELO:80S Ribosome:non-stop mRNA:peptidyl-tRNA with elongating peptide = complex of DOM34, 80S Ribosome:non-stop mRNA:peptidyl-tRNA with elongating peptide, ABCE1:ATP
PMID: 21448132, 22358840, 23031510
Next: step 3

(3) ABCE1:PELO:80S Ribosome:non-stop mRNA:peptidyl-tRNA with elongating peptide dissociates yielding ABCE1:40S ribosomal subunit, PELO, and 60S ribosomal subunit:peptidyl-tRNA with nascent peptide
ABCE1:ATP:PELO:80S Ribosome:non-stop mRNA:peptidyl-tRNA with elongating peptide → 2 Pi + 60S ribosomal subunit:peptidyl-tRNA with nascent peptide + DOM34 + ABCE1:ADP:40S ribosomal subunit
Compartment: cytosol
Enzyme or catalyst: ABCE1:ATP:PELO:80S Ribosome:non-stop mRNA:peptidyl-tRNA with elongating peptide, ATP hydrolysis activity (active unit: ABCE1 (RLI1)) (EC 3.6.1.3)
Where:
  60S ribosomal subunit:peptidyl-tRNA with nascent peptide = complex of peptidyl-tRNA with elongated peptide, 60S ribosomal complex
  ABCE1:ADP:40S ribosomal subunit = complex of 40S ribosomal complex, ABCE1:ADP
  ABCE1:ADP = complex of 2 ADP, ABCE1 (RLI1)
PMID: 25132172, 22358840, 23031510, 23667253

Participating genes (101): DOM34, HBS1, RLI1, RPL10, RPL11A, RPL12A, RPL12B, RPL13B, RPL14B, RPL15A, RPL15B, RPL16A, RPL17A, RPL18A, RPL18B, RPL19A, RPL19B, RPL1A, RPL1B, RPL20A, RPL20B, RPL21A, RPL23A, RPL23B, RPL24A, RPL25, RPL26A, RPL26B, RPL27A, RPL28, RPL29, RPL2A, RPL2B, RPL3, RPL30, RPL31B, RPL32, RPL33A, RPL35A, RPL35B, RPL36B, RPL37A, RPL37B, RPL38, RPL39, RPL42A, RPL42B, RPL4A, RPL4B, RPL5, RPL6A, RPL6B, RPL7A, RPL8B, RPL9B, RPP0, RPP1A, RPP2B, RPS0A, RPS10B, RPS11A, RPS11B, RPS12, RPS13, RPS14B, RPS15, RPS16A, RPS16B, RPS17A, RPS17B, RPS18A, RPS18B, RPS19A, RPS19B, RPS1B, RPS2, RPS20, RPS21B, RPS22A, RPS23A, RPS23B, RPS24A, RPS24B, RPS25A, RPS25B, RPS26A, RPS27A, RPS27B, RPS28A, RPS28B, RPS29A, RPS3, RPS4A, RPS4B, RPS5, RPS6A, RPS6B, RPS7A, RPS8A, RPS8B, RPS9B